Organism: Strigomonas culicis. Proteins placed by automatic annotation (unreviewed entries).

Sub-pathway: IMP from hypoxanthine
Step 1 of 1: hypoxanthine phosphoribosyltransferase (EC 2.4.2.8). Genes: STCU_07055 (S9U717), STCU_01505 (S9UUK6)
  IMP + diphosphate = hypoxanthine + 5-phospho-alpha-D-ribose 1-diphosphate [RHEA:17973]

Not placed at a step:
Other members. Genes: STCU_09343 (S9V9N3)

Pathway: IMP biosynthesis via salvage pathway (purine metabolism) in Strigomonas culicis.
